A KEGG organism pathway
Organism: Lysinibacillus louembei (Prokaryotes > Bacteria > Bacilli > Lysinibacillus)
Genes are placed on KEGG's reference pathway by orthology. The organism may not use every step.

[Reactions]
  (3S)-3-Hydroxyadipyl-CoA => 3-Oxoadipyl-CoA. (3S)-3-Hydroxyadipyl-CoA + NAD+ <=> 3-Oxoadipyl-CoA + NADH + H+ (R06941, EC 1.1.1.157). Catalysed by 3-hydroxybutyryl-CoA dehydrogenase: R6U77_02325, R6U77_14980.
  Phenylpyruvate <=> L-Phenylalanine. L-Phenylalanine + 2-Oxoglutarate <=> Phenylpyruvate + L-Glutamate (R00694, EC 2.6.1.1, 2.6.1.9). Catalysed by aspartate aminotransferase: R6U77_13345; histidinol-phosphate aminotransferase: hisC (R6U77_17770).
  D-Phenylalanine <=> Phenylpyruvate. D-Phenylalanine + 2-Oxoglutarate <=> Phenylpyruvate + D-Glutamate (R01582, EC 2.6.1.21). Catalysed by D-alanine transaminase: dat (R6U77_11745).
  2-Phenylacetamide => Phenylacetic acid. 2-Phenylacetamide + H2O <=> Phenylacetic acid + Ammonia (R02540, EC 3.5.1.4). Catalysed by amidase: R6U77_17545.

This pathway is Phenylalanine metabolism - Lysinibacillus louembei.
KEGG pathway llb00360
Class: Metabolism > Amino acid metabolism
